Organism: Triticum turgidum
Source: MapMan bin assignment (PLAZA 5.0)

Genes assigned to this bin (4):
TRITD6Bv1G213370 TRITD2Av1G218340 TRITD2Bv1G181480 TRITD6Av1G214910

MapMan bin: Cell cycle organisation > DNA replication > elongation > DNA-tracking platform > sliding clamp protein (PCNA)
Identifier: 13.2.3.4.1
Parent bin: Cell cycle organisation > DNA replication > elongation > DNA-tracking platform
